Organism: Lusitaniella coriacea LEGE 07157. Proteins placed by automatic annotation (unreviewed entries).

Member: anhydro-N-acetylmuramic acid kinase (EC 2.7.1.170). Genes: anmK (IQ249_13480, A0A8J7DYT2)
  1,6-anhydro-N-acetyl-beta-muramate + ATP + H2O = N-acetyl-D-muramate 6-phosphate + ADP + H(+) [RHEA:24952]

Pathway: peptidoglycan recycling (cell wall biogenesis) in Lusitaniella coriacea LEGE 07157.
